Path2Models BMID000000141282: D-Glutamine and D-glutamate metabolism
Organism: Neosartorya fischeri (strain ATCC 1020 / DSM 3700 / FGSC A1164 / NRRL 181)
3 reactions and 7 genes.
The model assigns no subsystems; reactions are grouped by the KEGG pathway of their KEGG reaction, so a group may be only a fragment of its pathway. Arrows are two-way because the pipeline did not curate directions.

1. L-Glutamine amidohydrolase (MNXR32746_i), EC 1.4.1.13, 1.4.7.1, 3.5.1.2, 3.5.1.38, 4.3.3.6, 6.3.5.4, 6.3.5.5
   H2O + L-glutamine zwitterion <=> NH4(+) + L-glutamate  (intracellular)
   Genes: NFIA_029700 or NFIA_050040 or NFIA_090620 or glnA
   KEGG R00256

2. L-glutamate:NAD+ oxidoreductase (deaminating) (MNXR32818_i), EC 1.4.1.2, 1.4.1.3, 1.4.1.4
   H2O + NAD(+) + L-glutamate <=> H(+) + NADH(2-) + NH4(+) + 2-oxoglutarate  (intracellular)
   Genes: NFIA_082760 or NFIA_109570 or NFIA_017350
   KEGG R00243

3. L-Glutamate:NADP+ oxidoreductase (deaminating) (MNXR33333_i), EC 1.4.1.13, 1.4.1.2, 1.4.1.3, 1.4.1.4
   H2O + NADP(+) + L-glutamate <=> H(+) + NH4(+) + 2-oxoglutarate + NADPH  (intracellular)
   Genes: NFIA_109570 or NFIA_017350 or NFIA_082760
   KEGG R00248

Genes: NFIA_082760, NFIA_109570, NFIA_017350, NFIA_029700, NFIA_050040, NFIA_090620, glnA